# Protein translocation > chloroplast > inner envelope TIC translocation system > AAA-ATPase motor complex > regulatory component YCF2

Organism: Ceratophyllum demersum
Source: MapMan bin assignment (PLAZA 5.0)

Genes assigned to this bin (1):
- CDE02G2037

Identifier: 23.1.3.4.2
Parent bin: Protein translocation > chloroplast > inner envelope TIC translocation system > AAA-ATPase motor complex
